Protein translocation > chloroplast > thylakoid membrane SRP insertion system > stromal sorting factor (STIC2)
Musa acuminata, MapMan bin assignment (PLAZA 5.0)

Identifier: 23.1.7.2
Parent bin: Protein translocation > chloroplast > thylakoid membrane SRP insertion system

Genes assigned to this bin (2):
- Ma03_g13100
- Ma04_g27090
